Organism: Aphanomyces astaci. Proteins placed by automatic annotation (unreviewed entries).

Other members. Genes: B5M09_009893 (W4GL71)

Pathway: creatine biosynthesis (amine and polyamine biosynthesis) in Aphanomyces astaci.
